Pathway: Pinene, camphor and geraniol degradation - Pseudomonas maumuensis
KEGG pathway pmam00907
Organism: Pseudomonas maumuensis (Prokaryotes > Bacteria > other Gammaproteobacteria > Pseudomonas)
Projected from a reference pathway through KEGG orthologs, so not all of it need apply to this organism.
Class: Metabolism > Metabolism of terpenoids and polyketides

## Reactions
* 3-Hydroxy-3-(4-methylpent-3-en-1-yl)glutaryl-CoA => 7-Methyl-3-oxo-6-octenoyl-CoA. 3-Hydroxy-3-(4-methylpent-3-en-1-yl)glutaryl-CoA <=> 7-Methyl-3-oxo-6-octenoyl-CoA + Acetate (R08090, EC 4.1.3.4). Catalysed by hydroxymethylglutaryl-CoA lyase: KSS90_11275.
* 7-Methyl-3-oxo-6-octenoyl-CoA => 5-Methylhex-4-enoyl-CoA. 7-Methyl-3-oxo-6-octenoyl-CoA + CoA <=> 5-Methylhex-4-enoyl-CoA + Acetyl-CoA (R08091, EC 2.3.1.16). Catalysed by acetyl-CoA acyltransferase: fadA (KSS90_17670).
* (2E)-5-Methylhexa-2,4-dienoyl-CoA => 3-Hydroxy-5-methylhex-4-enoyl-CoA. (2E)-5-Methylhexa-2,4-dienoyl-CoA + H2O <=> 3-Hydroxy-5-methylhex-4-enoyl-CoA (R08093, EC 4.2.1.17). Catalysed by enoyl-CoA hydratase: KSS90_12690, KSS90_17190; 3-hydroxyacyl-CoA dehydrogenase / enoyl-CoA hydratase / 3-hydroxybutyryl-CoA epimerase / enoyl-CoA isomerase: fadB (KSS90_17675).
* 3-Hydroxy-5-methylhex-4-enoyl-CoA => 5-Methyl-3-oxo-4-hexenoyl-CoA. 3-Hydroxy-5-methylhex-4-enoyl-CoA + NAD+ <=> 5-Methyl-3-oxo-4-hexenoyl-CoA + NADH + H+ (R08094, EC 1.1.1.35). Catalysed by 3-hydroxyacyl-CoA dehydrogenase / enoyl-CoA hydratase / 3-hydroxybutyryl-CoA epimerase / enoyl-CoA isomerase: fadB.
* 5-Methyl-3-oxo-4-hexenoyl-CoA => 3-Methylcrotonyl-CoA. 5-Methyl-3-oxo-4-hexenoyl-CoA + CoA <=> 3-Methylcrotonyl-CoA + Acetyl-CoA (R08095, EC 2.3.1.16). Catalysed by acetyl-CoA acyltransferase: fadA.
* cis-2-Methyl-5-isopropylhexa-2,5-dienoyl-CoA => 3-Hydroxy-2,6-dimethyl-5-methylene-heptanoyl-CoA. cis-2-Methyl-5-isopropylhexa-2,5-dienoyl-CoA + H2O <=> 3-Hydroxy-2,6-dimethyl-5-methylene-heptanoyl-CoA (R06411, EC 4.2.1.17). Catalysed by enoyl-CoA hydratase: KSS90_12690, KSS90_17190; 3-hydroxyacyl-CoA dehydrogenase / enoyl-CoA hydratase / 3-hydroxybutyryl-CoA epimerase / enoyl-CoA isomerase: fadB.
* trans-2-Methyl-5-isopropylhexa-2,5-dienoyl-CoA => 3-Hydroxy-2,6-dimethyl-5-methylene-heptanoyl-CoA. trans-2-Methyl-5-isopropylhexa-2,5-dienoyl-CoA + H2O <=> 3-Hydroxy-2,6-dimethyl-5-methylene-heptanoyl-CoA (R06412, EC 4.2.1.17). Catalysed by enoyl-CoA hydratase: KSS90_12690, KSS90_17190; 3-hydroxyacyl-CoA dehydrogenase / enoyl-CoA hydratase / 3-hydroxybutyryl-CoA epimerase / enoyl-CoA isomerase: fadB.
